One subsystem of cokagem C.okamuranus carotenoid curated, a genome-scale metabolic model of Cladosiphon okamuranus: 4 reactions and 20 genes.

- 4-coumarate + CoA + ATP → 4-coumaroyl-CoA + AMP + diphosphate in the cytosol. 4-Coumarate:CoA ligase (AMP-forming), encoded by (g16417.t1) or (g11358.t1).
- 4-coumaroyl-CoA + H2O → 3S-(4-hydroxyphenyl)-3-hydroxy-propanoyl-CoA in the cytosol. 4-coumaroyl-CoA hydratase, encoded by (g14423.t1) or (g7189.t1) or (g3371.t1) or (g10495.t1) or (g10495.t2) or (g13924.t1) or (g15746.t1) or (g3370.t1) or (g10722.t1) or (g13924.t2).
- 3S-(4-hydroxyphenyl)-3-hydroxy-propanoyl-CoA + NAD+ → 4-hydroxybenzoyl-acetyl-CoA + NADH + H+ in the cytosol. 3-hydroxyacyl-CoA dehydrogenase, encoded by (g3371.t1) or (g12553.t1) or (g3527.t1) or (g7899.t1) or (g17267.t1) or (g14423.t1) or (g10833.t1) or (g10495.t1) or (g10495.t2) or (g3370.t1).
- 4-hydroxybenzoyl-acetyl-CoA + CoA → 4-hydroxybenzoyl-CoA + acetyl-CoA in the cytosol. acetyl-CoA C-acyltransferase, encoded by (g14099.t1) or (g17267.t1) or (g13201.t1) or (g7984.t1).

Subsystem: 4-hydroxybenzoate biosynthesis III (plants)